Organism: Nonomuraea fuscirosea. Proteins placed by automatic annotation (unreviewed entries).

Member: diacylglycerol O-acyltransferase (EC 2.3.1.20). Genes: B0I32_116132 (A0A2T0MR60), B0I32_101582 (A0A2T0NBW1)
  an acyl-CoA + a 1,2-diacyl-sn-glycerol = a triacyl-sn-glycerol + CoA [RHEA:10868]

Pathway: triacylglycerol biosynthesis (glycerolipid metabolism) in Nonomuraea fuscirosea.
